# Valine, leucine and isoleucine degradation - Tatumella ptyseos
KEGG pathway tpty00280
Organism: Tatumella ptyseos (Prokaryotes > Bacteria > Enterobacteria > Tatumella)
Projected from a reference pathway through KEGG orthologs, so not all of it need apply to this organism.
Class: Metabolism > Amino acid metabolism

Reactions
L-Leucine <=> 4-Methyl-2-oxopentanoate. L-Leucine + 2-Oxoglutarate <=> 4-Methyl-2-oxopentanoate + L-Glutamate (R01090, EC 2.6.1.42). Catalysed by branched-chain amino acid aminotransferase: ilvE_1 (NCTC11468_03284), ilvE_2 (NCTC11468_03652).
Enzyme N6-(dihydrolipoyl)lysine => Enzyme N6-(lipoyl)lysine. Enzyme N6-(dihydrolipoyl)lysine + NAD+ <=> Enzyme N6-(lipoyl)lysine + NADH + H+ (R07618, EC 1.8.1.4). Catalysed by dihydrolipoyl dehydrogenase: lpdA (NCTC11468_03063).
Acetyl-CoA <=> Acetoacetyl-CoA. 2 Acetyl-CoA <=> CoA + Acetoacetyl-CoA (R00238, EC 2.3.1.9). Catalysed by acetyl-CoA C-acetyltransferase: phbA (NCTC11468_01908).
(S)-3-Hydroxyisobutyrate <=> (S)-Methylmalonate semialdehyde. (S)-3-Hydroxyisobutyrate + NAD+ <=> (S)-Methylmalonate semialdehyde + NADH + H+ (R05066, EC 1.1.1.31). Catalysed by 3-hydroxyisobutyrate dehydrogenase: garR_1 (NCTC11468_00437), garR_2 (NCTC11468_01816).
(S)-Methylmalonate semialdehyde => Methylmalonate. (S)-Methylmalonate semialdehyde + NAD+ + H2O <=> Methylmalonate + NADH + H+ (R03869, EC 1.2.1.3). Catalysed by aldehyde dehydrogenase (NAD+): puuC_1 (NCTC11468_01854), puuC_3 (NCTC11468_02322).
L-Valine <=> 3-Methyl-2-oxobutanoic acid. L-Valine + 2-Oxoglutarate <=> 3-Methyl-2-oxobutanoic acid + L-Glutamate (R01214, EC 2.6.1.42). Catalysed by branched-chain amino acid aminotransferase: ilvE_1, ilvE_2.
L-Isoleucine <=> (S)-3-Methyl-2-oxopentanoic acid. L-Isoleucine + 2-Oxoglutarate <=> (S)-3-Methyl-2-oxopentanoic acid + L-Glutamate (R02199, EC 2.6.1.42). Catalysed by branched-chain amino acid aminotransferase: ilvE_1, ilvE_2.
L-3-Aminoisobutanoate <=> (S)-Methylmalonate semialdehyde. L-Alanine + (S)-Methylmalonate semialdehyde <=> Pyruvate + L-3-Aminoisobutanoate (R04187, EC 2.6.1.18). Catalysed by beta-alanine--pyruvate transaminase: NCTC11468_03616.
L-3-Aminoisobutanoate <=> (S)-Methylmalonate semialdehyde. L-3-Aminoisobutanoate + 2-Oxoglutarate <=> (S)-Methylmalonate semialdehyde + L-Glutamate (R04188, EC 2.6.1.22). Catalysed by 4-aminobutyrate aminotransferase / (S)-3-amino-2-methylpropionate transaminase / 5-aminovalerate transaminase: gabT_2 (NCTC11468_01865).
